Pathway: Quorum sensing - Aequorivita marisscotiae
KEGG pathway aequ02024
Organism: Aequorivita marisscotiae (Prokaryotes > Bacteria > Bacteroidota > Aequorivita)
The steps and any description are KEGG's general ones. This genome's genes are matched to them by orthology.
Only part of this genome's gene assignments is listed here.
Class: Cellular Processes > Cellular community - prokaryotes

Genes:
  QCQ61_14040: long-chain fatty acid--CoA ligase [K01897; EC 6.2.1.3]
  QCQ61_05685: ABC transporter ATP-binding protein [K02031]
  secA (QCQ61_08470): preprotein translocase subunit SecA [K03070; EC 7.4.2.8]
  secE (QCQ61_08835): preprotein translocase subunit SecE [K03073]
  secG (QCQ61_06685): preprotein translocase subunit SecG [K03075]
  secY (QCQ61_01075): preprotein translocase subunit SecY [K03076]
  ffh (QCQ61_06860): signal recognition particle subunit SRP54 [K03106; EC 3.6.5.4]
  ftsY (QCQ61_09060): fused signal recognition particle receptor [K03110]
  yajC (QCQ61_00470): preprotein translocase subunit YajC [K03210]
  yidC (QCQ61_09265): YidC/Oxa1 family membrane protein insertase [K03217]
  ribD (QCQ61_15475): diaminohydroxyphosphoribosylaminopyrimidine deaminase / 5-amino-6-(5-phosphoribosylamino)uracil reductase [K11752; EC 3.5.4.26, 1.1.1.193]
  secDF (QCQ61_06960): SecD/SecF fusion protein [K12257]
